Pathway: Pantothenate and CoA biosynthesis - Massilia litorea
KEGG pathway mlir00770
Organism: Massilia litorea (Prokaryotes > Bacteria > Betaproteobacteria > Massilia)
The steps and any description are KEGG's general ones. This genome's genes are matched to them by orthology.
Class: Metabolism > Metabolism of cofactors and vitamins

## Coenzyme A biosynthesis, pantothenate => CoA (module M00120, complete in this genome)
(1) Pantothenate => D-4'-Phosphopantothenate. ATP + Pantothenate <=> ADP + D-4'-Phosphopantothenate (R03018, EC 2.7.1.33). Catalysed by type III pantothenate kinase: LPB04_02270.
(2) D-4'-Phosphopantothenate => (R)-4'-Phosphopantothenoyl-L-cysteine. CTP + D-4'-Phosphopantothenate + L-Cysteine <=> CMP + Diphosphate + (R)-4'-Phosphopantothenoyl-L-cysteine (R04231, EC 6.3.2.5). Catalysed by phosphopantothenoylcysteine decarboxylase / phosphopantothenate---cysteine ligase: coaBC (LPB04_10735).
(3) (R)-4'-Phosphopantothenoyl-L-cysteine => Pantetheine 4'-phosphate. (R)-4'-Phosphopantothenoyl-L-cysteine <=> Pantetheine 4'-phosphate + CO2 (R03269, EC 4.1.1.36). Catalysed by phosphopantothenoylcysteine decarboxylase / phosphopantothenate---cysteine ligase: coaBC.
(4) Pantetheine 4'-phosphate <=> Dephospho-CoA. ATP + Pantetheine 4'-phosphate <=> Diphosphate + Dephospho-CoA (R03035, EC 2.7.7.3). Catalysed by pantetheine-phosphate adenylyltransferase: coaD (LPB04_05930).
(5) Dephospho-CoA => CoA. ATP + Dephospho-CoA <=> ADP + CoA (R00130, EC 2.7.1.24). Catalysed by dephospho-CoA kinase: LPB04_00990.

## Pyrimidine degradation, uracil => beta-alanine, thymine => 3-aminoisobutanoate (module M00046, complete in this genome)
(1) Uracil <=> 5,6-Dihydrouracil. 5,6-Dihydrouracil + NAD+ <=> Uracil + NADH + H+ (R00977, EC 1.3.1.1). Catalysed by dihydropyrimidine dehydrogenase (NAD+) subunit PreT: LPB04_00745; dihydropyrimidine dehydrogenase (NAD+) subunit PreA: preA (LPB04_00740).
(2) 5,6-Dihydrouracil => 3-Ureidopropionate. 5,6-Dihydrouracil + H2O <=> 3-Ureidopropionate (R02269, EC 3.5.2.2). Catalysed by dihydropyrimidinase: hydA (LPB04_00730).
(3) 3-Ureidopropionate => beta-Alanine. 3-Ureidopropionate + H2O <=> beta-Alanine + CO2 + Ammonia (R00905, EC 3.5.1.6). Catalysed by beta-ureidopropionase / N-carbamoyl-L-amino-acid hydrolase: LPB04_00700, LPB04_00725.
(4) New starting compound: Thymine => (R)-5,6-Dihydrothymine. (R)-5,6-Dihydrothymine + NAD+ <=> Thymine + NADH + H+ (R11026, EC 1.3.1.1). Catalysed by dihydropyrimidine dehydrogenase (NAD+) subunit PreT: LPB04_00745; dihydropyrimidine dehydrogenase (NAD+) subunit PreA: preA.
(5) (R)-5,6-Dihydrothymine => (R)-3-Ureidoisobutyrate. (R)-5,6-Dihydrothymine + H2O <=> (R)-3-Ureidoisobutyrate (R03055, EC 3.5.2.2). Catalysed by dihydropyrimidinase: hydA.
(6) (R)-3-Ureidoisobutyrate => (R)-3-Amino-2-methylpropanoate. (R)-3-Ureidoisobutyrate + H2O <=> (R)-3-Amino-2-methylpropanoate + CO2 + Ammonia (R04666, EC 3.5.1.6). Catalysed by beta-ureidopropionase / N-carbamoyl-L-amino-acid hydrolase: LPB04_00700, LPB04_00725.

## Pantothenate biosynthesis, valine/L-aspartate => pantothenate (module M00119, partly present)
(1) L-Valine <=> 3-Methyl-2-oxobutanoic acid. L-Valine + 2-Oxoglutarate <=> 3-Methyl-2-oxobutanoic acid + L-Glutamate (R01214, EC 2.6.1.42). Catalysed by branched-chain amino acid aminotransferase: LPB04_17055.
(2) 3-Methyl-2-oxobutanoic acid => 2-Dehydropantoate. 5,10-Methylenetetrahydrofolate + 3-Methyl-2-oxobutanoic acid + H2O <=> Tetrahydrofolate + 2-Dehydropantoate (R01226, EC 2.1.2.11). Catalysed by 3-methyl-2-oxobutanoate hydroxymethyltransferase: panB (LPB04_08000).
(3) 2-Dehydropantoate <=> (R)-Pantoate. (R)-Pantoate + NADP+ <=> 2-Dehydropantoate + NADPH + H+ (R02472, EC 1.1.1.169). Catalysed by 2-dehydropantoate 2-reductase: LPB04_16510.
(4) New starting compound: L-Aspartate => beta-Alanine. Reaction R00489. No gene is listed for this step.
(5) (R)-Pantoate + beta-Alanine => Pantothenate. ATP + (R)-Pantoate + beta-Alanine <=> AMP + Diphosphate + Pantothenate (R02473, EC 6.3.2.1). Catalysed by pantoate--beta-alanine ligase: LPB04_13815.

## Further reactions
- 3-Aminopropanal => beta-Alanine. 3-Aminopropanal + NAD+ + H2O <=> beta-Alanine + NADH + H+ (R00904, EC 1.2.1.3). Catalysed by aldehyde dehydrogenase (NAD+): LPB04_00815, LPB04_23690.
- CoA + Apo-[acyl-carrier protein] => Acyl-carrier protein + Adenosine 3',5'-bisphosphate. CoA + Apo-[acyl-carrier protein] <=> Adenosine 3',5'-bisphosphate + Acyl-carrier protein (R01625, EC 2.7.8.7, 2.7.8.-). Catalysed by holo-[acyl-carrier protein] synthase: LPB04_14125; 4'-phosphopantetheinyl transferase: LPB04_11795, LPB04_15370.
- Pyruvate => (S)-2-Acetolactate. (S)-2-Acetolactate + CO2 <=> 2 Pyruvate (R00226, EC 2.2.1.6). Catalysed by acetolactate synthase I/II/III large subunit: LPB04_01165, LPB04_13085; acetolactate synthase I/III small subunit: ilvN (LPB04_13090).
- (S)-2-Acetolactate => (R)-2,3-Dihydroxy-3-methylbutanoate. (R)-2,3-Dihydroxy-3-methylbutanoate + NADP+ <=> (S)-2-Acetolactate + NADPH + H+ (R04439, EC 1.1.1.86). Catalysed by ketol-acid reductoisomerase: ilvC (LPB04_13095).
- (R)-2,3-Dihydroxy-3-methylbutanoate => 3-Methyl-2-oxobutanoic acid. (R)-2,3-Dihydroxy-3-methylbutanoate <=> 3-Methyl-2-oxobutanoic acid + H2O (R04441, EC 4.2.1.9). Catalysed by dihydroxy-acid dehydratase: ilvD (LPB04_10270), ilvD (LPB04_19660).
- Pantetheine => Pantetheine 4'-phosphate. ATP + Pantetheine <=> ADP + Pantetheine 4'-phosphate (R02971, EC 2.7.1.33). Catalysed by type III pantothenate kinase: LPB04_02270.
- N-((R)-Pantothenoyl)-L-cysteine => (R)-4'-Phosphopantothenoyl-L-cysteine. ATP + N-((R)-Pantothenoyl)-L-cysteine <=> ADP + (R)-4'-Phosphopantothenoyl-L-cysteine (R04391, EC 2.7.1.33). Catalysed by type III pantothenate kinase: LPB04_02270.

## Modules complete in this genome
- Valine/isoleucine biosynthesis, pyruvate => valine / 2-oxobutanoate => isoleucine (M00019)
- Pyrimidine degradation, uracil => beta-alanine, thymine => 3-aminoisobutanoate (M00046)
- Coenzyme A biosynthesis, pantothenate => CoA (M00120)
